L-serine biosynthesis in secondary endosymbiont of Ctenarytaina eucalypti

Class: Amino-acid biosynthesis. Proteins placed by automatic annotation (unreviewed entries).

Sub-pathway: L-serine from 3-phospho-D-glycerate
Step 2 of 3: phosphoserine transaminase (EC 2.6.1.52). Genes: serC (A359_01380, J3VRG0)
  O-phospho-L-serine + 2-oxoglutarate = 3-phosphooxypyruvate + L-glutamate [RHEA:14329]
  4-(phosphooxy)-L-threonine + 2-oxoglutarate = (R)-3-hydroxy-2-oxo-4-phosphooxybutanoate + L-glutamate [RHEA:16573]
